Organism: Setaria italica
Source: MapMan bin assignment (PLAZA 5.0)

Genes assigned to this bin (1):
- Seita.1G291100

MapMan bin: Amino acid metabolism > biosynthesis > glutamate family > glutamate-derived amino acids > arginine > carbamoyl phosphate synthetase heterodimer > small subunit
Identifier: 4.1.1.1.2.1.2
Parent bin: Amino acid metabolism > biosynthesis > glutamate family > glutamate-derived amino acids > arginine > carbamoyl phosphate synthetase heterodimer
